Pathway: Homologous recombination - Candidatus Brocadia pituitae
KEGG pathway bpit03440
Organism: Candidatus Brocadia pituitae (Prokaryotes > Bacteria > Planctomycetota > Brocadia)
The steps and any description are KEGG's general ones. This genome's genes are matched to them by orthology.
Class: Genetic Information Processing > Replication and repair

## Genes
  BPIT_27060: single-stranded-DNA-specific exonuclease RecJ [K07462; EC 3.1.-.-]
  BPIT_00410: single-stranded DNA-binding protein [K03111]
  BPIT_17210: DNA repair protein RecO [K03584]
  BPIT_33970: recombination protein RecR [K06187]
  BPIT_03090: recombinase RecA [K03553]
  BPIT_22080: DNA polymerase I [K02335; EC 2.7.7.7]
  BPIT_27690: Holliday junction DNA helicase RuvA [K03550]
  BPIT_27700: Holliday junction branch migration DNA helicase RuvB [K03551; EC 5.6.2.4]
  BPIT_18220: crossover junction endodeoxyribonuclease RuvC [K01159; EC 3.1.21.10]
  BPIT_03820: transcriptional regulator [K03655; EC 5.6.2.4]
  BPIT_17120: ATP-dependent DNA helicase RecG [K03655; EC 5.6.2.4]
  BPIT_30590: transcriptional regulator [K03655; EC 5.6.2.4]
  BPIT_30800: transcriptional regulator [K03655; EC 5.6.2.4]
  BPIT_35170: transcriptional regulator [K03655; EC 5.6.2.4]
  BPIT_18050: recombinase RecD [K03581; EC 3.1.11.5]
  BPIT_34820: DNA polymerase III alpha subunit [K02337; EC 2.7.7.7]
  BPIT_00020: DNA polymerase III beta subunit [K02338; EC 2.7.7.7]
  BPIT_33990: DNA polymerase III subunits gamma and tau [K02343; EC 2.7.7.7]
  BPIT_16110: DNA polymerase III delta subunit [K02340; EC 2.7.7.7]
  BPIT_05010: DNA polymerase III subunit delta' [K02341; EC 2.7.7.7]
  BPIT_11460: primosome assembly protein PriA [K04066; EC 5.6.2.4]
